KBase model GCF_001708485.1: Transport, Inner Membrane
Organism: Pseudomonas lurida
56 reactions and 121 genes.
The model file names no subsystems; reactions are grouped by the subsystem or pathway that their identifiers have in BiGG, VMH, KEGG or MetaCyc, so a group may be only a fragment of its pathway.

1. Urea transport via facilitate diffusion
   Urea [extracellular space] ⇌ Urea [cytosol]
   Genes: A7318_RS07970

2. D-xylose transport via ABC system
   H2O [cytosol] + ATP [cytosol] + Xylose [extracellular space] → ADP [cytosol] + Phosphate [cytosol] + H+ [cytosol] + Xylose [cytosol]
   Genes: A7318_RS09965 and A7318_RS17040 and A7318_RS13490 and A7318_RS09960 and A7318_RS13480 and A7318_RS09955 and A7318_RS17045

3. Cob(1)alamin transport via ABC system, EC 3.6.3.33
   H2O [cytosol] + ATP [cytosol] + Cbl [extracellular space] → ADP [cytosol] + Phosphate [cytosol] + H+ [cytosol] + Cbl [cytosol]
   Genes: A7318_RS11545 and A7318_RS23980 and A7318_RS23985

4. D-glucosamine transport via PEP:Pyr PTS
   Phosphoenolpyruvate [cytosol] + GLUM [extracellular space] ⇌ Pyruvate [cytosol] + D-Glucosamine phosphate [cytosol]
   Genes: A7318_RS22140 and A7318_RS22170 and A7318_RS03400

5. D-fructose transport via PEP:Pyr PTS
   Phosphoenolpyruvate [cytosol] + D-Fructose [extracellular space] ⇌ Pyruvate [cytosol] + D-fructose-1-phosphate [cytosol]
   Genes: A7318_RS22140 and A7318_RS22170 and A7318_RS03400 and A7318_RS03410

6. mannitol transport via PEP:Pyr PTS
   Phosphoenolpyruvate [cytosol] + D-Mannitol [extracellular space] ⇌ Pyruvate [cytosol] + D-mannitol-1-phosphate [cytosol]
   Genes: A7318_RS22140 and A7318_RS22170 and A7318_RS03400

7. maltose transport via PEP:Pyr PTS
   Phosphoenolpyruvate [cytosol] + Maltose [extracellular space] ⇌ Pyruvate [cytosol] + maltose-6-phosphate [cytosol]
   Genes: A7318_RS22135 or (A7318_RS22140 and A7318_RS22170 and A7318_RS03400)

8. sucrose transport via PEP:Pyr PTS
   Phosphoenolpyruvate [cytosol] + Sucrose [extracellular space] ⇌ Pyruvate [cytosol] + 6-Phosphosucrose [cytosol]
   Genes: A7318_RS22140 and A7318_RS22170 and A7318_RS03400

9. Galactitol transport via PEP:Pyr PTS
   Phosphoenolpyruvate [cytosol] + Dulcose [extracellular space] ⇌ Pyruvate [cytosol] + Galactitol 1-phosphate [cytosol]
   Genes: A7318_RS22140 and A7318_RS22170 and A7318_RS03400

10. N-Acetyl-D-glucosamine transport via PEP:Pyr PTS
   Phosphoenolpyruvate [cytosol] + N-Acetyl-D-glucosamine [extracellular space] ⇌ Pyruvate [cytosol] + N-Acetyl-D-glucosamine 6-phosphate [cytosol]
   Genes: A7318_RS22140 and A7318_RS22170 and A7318_RS03400 and A7318_RS22165

11. arbutin transport via PEP:Pyr PTS
   Phosphoenolpyruvate [cytosol] + Ursin [extracellular space] ⇌ Pyruvate [cytosol] + Arbutin-6P [cytosol]
   Genes: A7318_RS22140 and A7318_RS22170 and A7318_RS03400

12. D-sorbitol transport via PEP:Pyr PTS
   Phosphoenolpyruvate [cytosol] + Sorbitol [extracellular space] ⇌ Pyruvate [cytosol] + Sorbitol 6-phosphate [cytosol]
   Genes: A7318_RS22140 and A7318_RS22170 and A7318_RS03400

13. D-mannose transport via PEP:Pyr PTS
   Phosphoenolpyruvate [cytosol] + D-Mannose [extracellular space] ⇌ Pyruvate [cytosol] + D-mannose-6-phosphate [cytosol]
   Genes: A7318_RS22140 and A7318_RS22170 and A7318_RS03400

14. D-glucose transport via PEP:Pyr PTS
   D-Glucose [extracellular space] + Phosphoenolpyruvate [cytosol] ⇌ Pyruvate [cytosol] + D-glucose-6-phosphate [cytosol]
   Genes: (A7318_RS22140 and A7318_RS22170) or (A7318_RS22140 and A7318_RS22170 and A7318_RS03400)

15. trehalose transport via PEP:Pyr PTS
   Phosphoenolpyruvate [cytosol] + TRHL [extracellular space] ⇌ Pyruvate [cytosol] + Trehalose 6-phosphate [cytosol]
   Genes: A7318_RS22140 and A7318_RS22170 and A7318_RS03400 and A7318_RS22125

16. ATP phosphohydrolase (glycerol-3-phosphate-importing), EC 3.6.3.20, 7.6.2.j
   H2O [cytosol] + ATP [cytosol] + Glycerol-3-phosphate [extracellular space] → ADP [cytosol] + Phosphate [cytosol] + H+ [cytosol] + Glycerol-3-phosphate [cytosol]
   Genes: A7318_RS16165 or A7318_RS16175 or (A7318_RS16170 and A7318_RS16185)

17. nonpolar-amino-acid-transporting ATPase, EC 3.6.3.22
   H2O [cytosol] + ATP [cytosol] + L-Leucine [extracellular space] → ADP [cytosol] + Phosphate [cytosol] + H+ [cytosol] + L-Leucine [cytosol]
   Genes: (A7318_RS02265 and A7318_RS05920 and A7318_RS16305) or A7318_RS02285 or (A7318_RS02275 and A7318_RS16315 and A7318_RS05930) or (A7318_RS05925 and A7318_RS16325 and A7318_RS02270) or (A7318_RS05935 and A7318_RS16320 and A7318_RS02280) or A7318_RS05940

18. nonpolar-amino-acid-transporting ATPase, EC 3.6.3.22
   H2O [cytosol] + ATP [cytosol] + L-Methionine [extracellular space] → ADP [cytosol] + Phosphate [cytosol] + L-Methionine [cytosol] + H+ [cytosol]
   Genes: A7318_RS00470 and A7318_RS27755 and A7318_RS00460 and A7318_RS00025 and A7318_RS27760

19. succinate transport via proton symport (2 H)
   Succinate [extracellular space] + 2 H+ [extracellular space] ⇌ Succinate [cytosol] + 2 H+ [cytosol]
   Genes: A7318_RS08725 and A7318_RS20455

20. ATP phosphohydrolase (polar-amino-acid-importing), EC 3.6.3.21
   H2O [cytosol] + ATP [cytosol] + L-Histidine [extracellular space] → ADP [cytosol] + Phosphate [cytosol] + H+ [cytosol] + L-Histidine [cytosol]
   Genes: A7318_RS04150 or (A7318_RS13555 and A7318_RS05770) or (A7318_RS00870 and A7318_RS05755) or (A7318_RS20675 and A7318_RS05765)

21. ethanesulfonate transport via ABC system
   H2O [cytosol] + ATP [cytosol] + ethanesulfonate [extracellular space] → ADP [cytosol] + Phosphate [cytosol] + H+ [cytosol] + ethanesulfonate [cytosol]
   Genes: A7318_RS20995 and A7318_RS17355 and A7318_RS25965 and A7318_RS25970 and A7318_RS15215 and A7318_RS25980 and A7318_RS15085

22. ATP phosphohydrolase (taurine-importing), EC 3.6.3.36, 3.A.1.17.-
   H2O [cytosol] + ATP [cytosol] + Taurine [extracellular space] → ADP [cytosol] + Phosphate [cytosol] + H+ [cytosol] + Taurine [cytosol]
   Genes: (A7318_RS20995 and A7318_RS17355 and A7318_RS25965 and A7318_RS25970 and A7318_RS15215 and A7318_RS25980 and A7318_RS15085) or (A7318_RS16225 and A7318_RS18055 and A7318_RS11875 and A7318_RS15080) or (A7318_RS00545 and A7318_RS00370) or (A7318_RS00550 and A7318_RS26000 and A7318_RS00375) or (A7318_RS00540 and A7318_RS00365)

23. spermidine transport via ABC system, EC 3.6.3.31
   H2O [cytosol] + ATP [cytosol] + Spermidine [extracellular space] → ADP [cytosol] + Phosphate [cytosol] + H+ [cytosol] + Spermidine [cytosol]
   Genes: A7318_RS05285 and A7318_RS24610 and A7318_RS24600 and A7318_RS24595 and A7318_RS05295 and A7318_RS25915 and A7318_RS24605 and A7318_RS05290 and A7318_RS05300 and A7318_RS25925 and A7318_RS25920

24. D-methionine transport via ABC system, EC 7.4.2.j
   H2O [cytosol] + ATP [cytosol] + D-Methionine [extracellular space] → ADP [cytosol] + Phosphate [cytosol] + H+ [cytosol] + D-Methionine [cytosol]
   Genes: A7318_RS00470 and A7318_RS27755 and A7318_RS00460 and A7318_RS00025 and A7318_RS27760

25. ATP phosphohydrolase (polar-amino-acid-importing), EC 3.6.3.21
   H2O [cytosol] + ATP [cytosol] + L-Lysine [extracellular space] → ADP [cytosol] + Phosphate [cytosol] + L-Lysine [cytosol] + H+ [cytosol]
   Genes: A7318_RS13560 and A7318_RS05775

26. putrescine transport via ABC system, EC 3.6.3.31
   H2O [cytosol] + ATP [cytosol] + Putrescine [extracellular space] → ADP [cytosol] + Phosphate [cytosol] + H+ [cytosol] + Putrescine [cytosol]
   Genes: A7318_RS05285 and A7318_RS24610 and A7318_RS24600 and A7318_RS24595 and A7318_RS05295 and A7318_RS25915 and A7318_RS24605 and A7318_RS05290 and A7318_RS05300 and A7318_RS25925 and A7318_RS25920

27. D-glucuronate transport via proton symport, reversible, EC 2.A.1.14.-
   H+ [extracellular space] + Glucuronate [extracellular space] ⇌ H+ [cytosol] + Glucuronate [cytosol]
   Genes: A7318_RS12215

28. L-arabinose transport via ABC system
   H2O [cytosol] + ATP [cytosol] + L-Arabinose [extracellular space] → ADP [cytosol] + Phosphate [cytosol] + H+ [cytosol] + L-Arabinose [cytosol]
   Genes: (A7318_RS20290 and A7318_RS10065) or (A7318_RS10070 and A7318_RS20285) or (A7318_RS10075 and A7318_RS20280)

29. ATP phosphohydrolase (disaccharide-importing), EC 3.6.3.18
   H2O [cytosol] + ATP [cytosol] + Amylotriose [extracellular space] → ADP [cytosol] + Phosphate [cytosol] + H+ [cytosol] + Amylotriose [cytosol]
   Genes: A7318_RS22135

30. D-galacturonate transport via proton symport, reversible, EC 2.A.1.14.-
   H+ [extracellular space] + D-Galacturonate [extracellular space] ⇌ H+ [cytosol] + D-Galacturonate [cytosol]
   Genes: A7318_RS12215

31. Fumarate transport via proton symport (2 H)
   2 H+ [extracellular space] + Fumarate [extracellular space] ⇌ 2 H+ [cytosol] + Fumarate [cytosol]
   Genes: A7318_RS08725 and A7318_RS20455

32. ATP phosphohydrolase (polar-amino-acid-importing), EC 3.6.3.21
   H2O [cytosol] + ATP [cytosol] + L-Aspartate [extracellular space] → ADP [cytosol] + Phosphate [cytosol] + L-Aspartate [cytosol] + H+ [cytosol]
   Genes: A7318_RS25365 and A7318_RS04955 and A7318_RS04965 and A7318_RS04960 and A7318_RS21715 and A7318_RS04950

33. Aspartate transport via proton symport (2 H)
   L-Aspartate [extracellular space] + 2 H+ [extracellular space] ⇌ L-Aspartate [cytosol] + 2 H+ [cytosol]
   Genes: A7318_RS08725 and A7318_RS20455

34. Maltose-ABC transport, EC 3.6.3.18, 3.6.3.19, 3.A.1.1.-
   H2O [cytosol] + ATP [cytosol] + Maltose [extracellular space] → ADP [cytosol] + Phosphate [cytosol] + H+ [cytosol] + Maltose [cytosol]
   Genes: A7318_RS22135

35. acetoacetate transport via proton symport
   H+ [extracellular space] + Acetoacetate [extracellular space] ⇌ H+ [cytosol] + Acetoacetate [cytosol]
   Genes: A7318_RS03110

36. Butyrate transport via proton symport, reversible
   H+ [extracellular space] + Butyrate [extracellular space] ⇌ H+ [cytosol] + Butyrate [cytosol]
   Genes: A7318_RS03110

37. ATP phosphohydrolase (polar-amino-acid-importing), EC 3.6.3.21
   H2O [cytosol] + ATP [cytosol] + L-Glutamate [extracellular space] → ADP [cytosol] + Phosphate [cytosol] + L-Glutamate [cytosol] + H+ [cytosol]
   Genes: A7318_RS25365 and A7318_RS04955 and A7318_RS04965 and A7318_RS04960 and A7318_RS21715 and A7318_RS04950

38. Isethionate transport via ABC system
   H2O [cytosol] + ATP [cytosol] + Isethionate [extracellular space] → ADP [cytosol] + Phosphate [cytosol] + H+ [cytosol] + Isethionate [cytosol]
   Genes: A7318_RS20995 and A7318_RS17355 and A7318_RS25965 and A7318_RS25970 and A7318_RS15215 and A7318_RS25980 and A7318_RS15085

39. butanesulfonate transport via ABC system
   H2O [cytosol] + ATP [cytosol] + butanesulfonate [extracellular space] → ADP [cytosol] + Phosphate [cytosol] + H+ [cytosol] + butanesulfonate [cytosol]
   Genes: A7318_RS20995 and A7318_RS17355 and A7318_RS25965 and A7318_RS25970 and A7318_RS15215 and A7318_RS25980 and A7318_RS15085

40. Glycine betaine transport via ABC system, EC 3.A.1.12.-
   H2O [cytosol] + ATP [cytosol] + BET [extracellular space] → ADP [cytosol] + Phosphate [cytosol] + H+ [cytosol] + BET [cytosol]
   Genes: (A7318_RS03445 and A7318_RS01105) or (A7318_RS25130 and A7318_RS09900 and A7318_RS27545 and A7318_RS01135)

41. D-galactarte transport via proton symport, reversible, EC 2.A.3.1.-
   H+ [extracellular space] + D-Mucic acid [extracellular space] ⇌ H+ [cytosol] + D-Mucic acid [cytosol]
   Genes: A7318_RS03645

42. Malate transport via proton symport (2 H)
   2 H+ [extracellular space] + L-Malate [extracellular space] ⇌ 2 H+ [cytosol] + L-Malate [cytosol]
   Genes: A7318_RS08725 and A7318_RS20455

43. nonpolar-amino-acid-transporting ATPase, EC 3.6.3.22
   H2O [cytosol] + ATP [cytosol] + L-Proline [extracellular space] → ADP [cytosol] + Phosphate [cytosol] + H+ [cytosol] + L-Proline [cytosol]
   Genes: (A7318_RS03445 and A7318_RS01105) or (A7318_RS25130 and A7318_RS09900 and A7318_RS27545 and A7318_RS01135)

44. manganese transport in via proton symport, EC 2.A.55.-.-
   Mn2+ [extracellular space] + H+ [extracellular space] → Mn2+ [cytosol] + H+ [cytosol]
   Genes: A7318_RS10245

45. ATP phosphohydrolase (polar-amino-acid-importing), EC 3.6.3.21, 3.A.1.3.-
   H2O [cytosol] + ATP [cytosol] + L-Arginine [extracellular space] → ADP [cytosol] + Phosphate [cytosol] + L-Arginine [cytosol] + H+ [cytosol]
   Genes: A7318_RS00860

46. arginine/ornithine antiporter
   L-Arginine [extracellular space] + Ornithine [cytosol] ⇌ L-Arginine [cytosol] + Ornithine [extracellular space]
   Genes: A7318_RS22830 and A7318_RS22835

47. ornithine transport via ABC system, EC 3.6.3.21
   H2O [cytosol] + ATP [cytosol] + Ornithine [extracellular space] → ADP [cytosol] + Phosphate [cytosol] + Ornithine [cytosol] + H+ [cytosol]
   Genes: A7318_RS13560 and A7318_RS05775

48. monosaccharide-transporting ATPase, EC 3.6.3.17
   H2O [cytosol] + ATP [cytosol] + D-Ribose [extracellular space] → ADP [cytosol] + Phosphate [cytosol] + H+ [cytosol] + D-Ribose [cytosol]
   Genes: A7318_RS16270 and A7318_RS17465 and A7318_RS17485 and A7318_RS13485 and A7318_RS17035 and A7318_RS16280 and A7318_RS17460 and A7318_RS17470

49. sulfoacetate transport via ABC system
   H2O [cytosol] + ATP [cytosol] + Sulfoacetate [extracellular space] → ADP [cytosol] + Phosphate [cytosol] + H+ [cytosol] + Sulfoacetate [cytosol]
   Genes: A7318_RS20995 and A7318_RS17355 and A7318_RS25965 and A7318_RS25970 and A7318_RS15215 and A7318_RS25980 and A7318_RS15085

50. maltohexaose transport via ABC system
   H2O [cytosol] + ATP [cytosol] + Maltohexaose [extracellular space] → ADP [cytosol] + Phosphate [cytosol] + H+ [cytosol] + Maltohexaose [cytosol]
   Genes: A7318_RS22135

51. Cyanate transport via proton symport
   H+ [extracellular space] + Cyanate [extracellular space] ⇌ H+ [cytosol] + Cyanate [cytosol]
   Genes: A7318_RS00065

52. nonpolar-amino-acid-transporting ATPase, EC 3.6.3.22
   H2O [cytosol] + ATP [cytosol] + L-Isoleucine [extracellular space] → ADP [cytosol] + Phosphate [cytosol] + H+ [cytosol] + L-Isoleucine [cytosol]
   Genes: (A7318_RS02265 and A7318_RS05920 and A7318_RS16305) or A7318_RS02285 or (A7318_RS02275 and A7318_RS16315 and A7318_RS05930) or (A7318_RS05925 and A7318_RS16325 and A7318_RS02270) or (A7318_RS05935 and A7318_RS16320 and A7318_RS02280)

53. methanesulfonate transport via ABC system
   H2O [cytosol] + ATP [cytosol] + methanesulfonate [extracellular space] → ADP [cytosol] + Phosphate [cytosol] + H+ [cytosol] + methanesulfonate [cytosol]
   Genes: A7318_RS20995 and A7318_RS17355 and A7318_RS25965 and A7318_RS25970 and A7318_RS15215 and A7318_RS25980 and A7318_RS15085

54. ATP phosphohydrolase (polar-amino-acid-importing), EC 3.6.3.21, 7.4.2.1
   H2O [cytosol] + ATP [cytosol] + L-Glutamine [extracellular space] → ADP [cytosol] + Phosphate [cytosol] + L-Glutamine [cytosol] + H+ [cytosol]
   Genes: A7318_RS14260 and A7318_RS13765 and A7318_RS26215 and A7318_RS13755 and A7318_RS17270

55. nonpolar-amino-acid-transporting ATPase, EC 3.6.3.22
   H2O [cytosol] + ATP [cytosol] + L-Valine [extracellular space] → ADP [cytosol] + Phosphate [cytosol] + H+ [cytosol] + L-Valine [cytosol]
   Genes: (A7318_RS02265 and A7318_RS05920 and A7318_RS16305) or A7318_RS02285 or (A7318_RS02275 and A7318_RS16315 and A7318_RS05930) or (A7318_RS05925 and A7318_RS16325 and A7318_RS02270) or (A7318_RS05935 and A7318_RS16320 and A7318_RS02280)

56. L-rhamnose transport via proton symport
   H+ [extracellular space] + L-Rhamnose [extracellular space] ⇌ H+ [cytosol] + L-Rhamnose [cytosol]
   Genes: A7318_RS11935

Genes: A7318_RS13560, A7318_RS05775, A7318_RS07970, A7318_RS09965, A7318_RS17040, A7318_RS13490, A7318_RS09960, A7318_RS13480, A7318_RS09955, A7318_RS17045, A7318_RS11545, A7318_RS23980, A7318_RS23985, A7318_RS22140, A7318_RS22170, A7318_RS03400, A7318_RS03410, A7318_RS16165, A7318_RS16175, A7318_RS16170, A7318_RS16185, A7318_RS02265, A7318_RS05920, A7318_RS16305, A7318_RS02285, A7318_RS02275, A7318_RS16315, A7318_RS05930, A7318_RS05925, A7318_RS16325, A7318_RS02270, A7318_RS05935, A7318_RS16320, A7318_RS02280, A7318_RS05940, A7318_RS22830, A7318_RS22835, A7318_RS22135, A7318_RS00470, A7318_RS27755, A7318_RS00460, A7318_RS00025, A7318_RS27760, A7318_RS08725, A7318_RS20455, A7318_RS04150, A7318_RS13555, A7318_RS05770, A7318_RS00870, A7318_RS05755, A7318_RS20675, A7318_RS05765, A7318_RS20995, A7318_RS17355, A7318_RS25965, A7318_RS25970, A7318_RS15215, A7318_RS25980, A7318_RS15085, A7318_RS16225, A7318_RS18055, A7318_RS11875, A7318_RS15080, A7318_RS00545, A7318_RS00370, A7318_RS00550, A7318_RS26000, A7318_RS00375, A7318_RS00540, A7318_RS00365, A7318_RS05285, A7318_RS24610, A7318_RS24600, A7318_RS24595, A7318_RS05295, A7318_RS25915, A7318_RS24605, A7318_RS05290, A7318_RS05300, A7318_RS25925, A7318_RS25920, A7318_RS22165, A7318_RS12215, A7318_RS20290, A7318_RS10065, A7318_RS10070, A7318_RS20285, A7318_RS10075, A7318_RS20280, A7318_RS25365, A7318_RS04955, A7318_RS04965, A7318_RS04960, A7318_RS21715, A7318_RS04950, A7318_RS03110, A7318_RS03445, A7318_RS01105, A7318_RS25130, A7318_RS09900, A7318_RS27545, A7318_RS01135, A7318_RS03645, A7318_RS10245, A7318_RS00860, A7318_RS22125, A7318_RS16270, A7318_RS17465, A7318_RS17485, A7318_RS13485, A7318_RS17035, A7318_RS16280, A7318_RS17460, A7318_RS17470, A7318_RS00065, A7318_RS14260, A7318_RS13765, A7318_RS26215, A7318_RS13755, A7318_RS17270, A7318_RS11935